Fatty acid and lipid metabolism

Organism: Dioscorea rotundata
Source: Plant Reactome R-DRO-3906998; GO: lipid metabolic process (GO:0006629)

Inferred computationally, by protein orthology, from the curated rice pathway; names of forms and residue numbers follow that pathway's proteins.

Parent pathway: Metabolism and regulation
Child pathways:
- Choline biosynthesis I (followed by: Choline biosynthesis III)
- Choline biosynthesis III
- Acyl-CoA synthetase pathway
- Cholesterol biosynthesis I
- Cholesterol biosynthesis II (via 24,25-dihydrolanosterol)
- Cholesterol biosynthesis III (via desmosterol)
- Glycolipid desaturation
- Cardiolipin biosynthesis
- Phospholipid biosynthesis I
- Sphingolipid metabolism

Members (sub-pathways included) (61): DRNTG_04471, DRNTG_05973, DRNTG_09990, DRNTG_16238, DRNTG_22034, DRNTG_30536, DRNTG_30739, LOC120249802, LOC120249827, LOC120249893, LOC120252958, LOC120252994, LOC120253138, LOC120253452, LOC120256996, LOC120257849, LOC120257992, LOC120259316, LOC120260322, LOC120260434, LOC120260570, LOC120260761, LOC120260930, LOC120261140, LOC120261518, LOC120261712, LOC120261894, LOC120262250, LOC120262337, LOC120263000, LOC120263496, LOC120263734, LOC120267044, LOC120267143, LOC120267532, LOC120267769, LOC120269324, LOC120269460, LOC120269515, LOC120270020, LOC120270509, LOC120270633, LOC120274953, LOC120275434, LOC120276271, LOC120277457, LOC120277877, LOC120277890, LOC120278172, LOC120278738, LOC120279107, LOC120279256, LOC120279436, LOC120279515, LOC120279991, LOC120280054, LOC120280642, LOC120280901, LOC120281646, LOC120283503, LOC120283703